L-methionine biosynthesis via de novo pathway in Aeromicrobium choanae

Class: Amino-acid biosynthesis. Proteins placed by automatic annotation (unreviewed entries).

Sub-pathway: L-homoserine from L-aspartate
Step 1 of 3: aspartate kinase (EC 2.7.2.4). Genes: SAMN06295964_1441 (A0A1T4YYA1)
  L-aspartate + ATP = 4-phospho-L-aspartate + ADP [RHEA:23776]
Step 2 of 3: aspartate-semialdehyde dehydrogenase (EC 1.2.1.11). Genes: asd (SAMN06295964_1442, A0A1T4YYA0)
  L-aspartate 4-semialdehyde + phosphate + NADP(+) = 4-phospho-L-aspartate + NADPH + H(+) [RHEA:24284]
Step 3 of 3: homoserine dehydrogenase (EC 1.1.1.3). Genes: SAMN06295964_2552 (A0A1T4Z5R8)
  L-homoserine + NAD(+) = L-aspartate 4-semialdehyde + NADH + H(+) [RHEA:15757]
  L-homoserine + NADP(+) = L-aspartate 4-semialdehyde + NADPH + H(+) [RHEA:15761]

Sub-pathway: L-methionine from L-homocysteine (MetH route)
Step 1 of 1: methionine synthase (EC 2.1.1.13). Genes: SAMN06295964_3323 (A0A1T4Z957)
  (6S)-5-methyl-5,6,7,8-tetrahydrofolate + L-homocysteine = (6S)-5,6,7,8-tetrahydrofolate + L-methionine [RHEA:11172]

Sub-pathway: O-acetyl-L-homoserine from L-homoserine
Step 1 of 1: homoserine O-acetyltransferase (EC 2.3.1.31). Genes: metXA (SAMN06295964_1710, A0A1T4Z0D6)
  L-homoserine + acetyl-CoA = O-acetyl-L-homoserine + CoA [RHEA:13701]
